Organism: Trochodendron aralioides
Source: MapMan bin assignment (PLAZA 5.0)

Genes assigned to this bin (9):
TAR369G0870, TAR381G0897, TAR636G3634, TAR362G0154, TAR633G0956, TAR628G1645, TAR376G0124, TAR376G0703, TAR381G0693

MapMan bin: RNA processing > ribonuclease activities > RNA-dependent RNase P complex > component RPP25/POP6 or RPP20/POP7
Identifier: 16.6.3.6
Parent bin: RNA processing > ribonuclease activities > RNA-dependent RNase P complex
